Organism: Virgibacillus chiguensis. Proteins placed by automatic annotation (unreviewed entries).

Sub-pathway: XMP from IMP
Step 1 of 1: IMP dehydrogenase (EC 1.1.1.205). Genes: guaB (SAMN05421807_11297, A0A1M5VGZ5)
  IMP + NAD(+) + H2O = XMP + NADH + H(+) [RHEA:11708]

Pathway: XMP biosynthesis via de novo pathway (purine metabolism) in Virgibacillus chiguensis.
